Organism: Lupinus albus
Source: MapMan bin assignment (PLAZA 5.0)

Genes assigned to this bin (1):
- Lalb_Chr06g0161271

MapMan bin: Photosynthesis > photophosphorylation > photosystem II > assembly > assembly factor (HCF106)
Identifier: 1.1.1.3.4
Parent bin: Photosynthesis > photophosphorylation > photosystem II > assembly
